MapMan bin: External stimuli response > biotic stress > pathogen effector > ETI (effector-triggered immunity) network > RIN4-RPM1 immune signalling
Species: Arabidopsis thaliana
Database: MapMan bin assignment (Mercator4 X4, Ensembl Plants 39)
Identifier: 26.6.2.2.1
Parent bin: External stimuli response > biotic stress > pathogen effector > ETI (effector-triggered immunity) network
Child terms with annotated genes: External stimuli response > biotic stress > pathogen effector > ETI (effector-triggered immunity) network > RIN4-RPM1 immune signalling > RIN4 RPM1-interacting factor (1); External stimuli response > biotic stress > pathogen effector > ETI (effector-triggered immunity) network > RIN4-RPM1 immune signalling > RIPK RIN4-protein kinase (2); External stimuli response > biotic stress > pathogen effector > ETI (effector-triggered immunity) network > RIN4-RPM1 immune signalling > RPM1 CC-NLR-type effector receptor (1)

External stimuli response > biotic stress > pathogen effector > ETI (effector-triggered immunity) network > RIN4-RPM1 immune signalling > RIN4 RPM1-interacting factor (1):
- RIN4 (RPM1 interacting protein 4)

External stimuli response > biotic stress > pathogen effector > ETI (effector-triggered immunity) network > RIN4-RPM1 immune signalling > RIPK RIN4-protein kinase (2):
RIPK AT5G35580

External stimuli response > biotic stress > pathogen effector > ETI (effector-triggered immunity) network > RIN4-RPM1 immune signalling > RPM1 CC-NLR-type effector receptor (1):
RPM1
